Organism: Sporobacter termitidis DSM 10068. Proteins placed by automatic annotation (unreviewed entries).

Sub-pathway: L-cysteine from L-serine
Step 1 of 2: serine O-acetyltransferase (EC 2.3.1.30). Genes: SAMN02745823_02110 (A0A1M5XX08)
  L-serine + acetyl-CoA = O-acetyl-L-serine + CoA [RHEA:24560]
Step 2 of 2: cysteine synthase (EC 2.5.1.47). Genes: SAMN02745823_00236 (A0A1M5TUC4), SAMN02745823_01765 (A0A1M5XF69), SAMN02745823_01759 (A0A1M5XFA8), SAMN02745823_01772 (A0A1M5XFH8), SAMN02745823_03097 (A0A1M5Z1I1)
  O-acetyl-L-serine + hydrogen sulfide = L-cysteine + acetate [RHEA:14829]

Pathway: L-cysteine biosynthesis (amino-acid biosynthesis) in Sporobacter termitidis DSM 10068.
